DTDP-L-rhamnose biosynthesis in Propionicimonas paludicola

Class: Carbohydrate biosynthesis. Proteins placed by automatic annotation (unreviewed entries).

Other members. Genes: ATK74_0159 (A0A2A9CQ19)
